Fructose and mannose metabolism in unclassified Prevotella (metagenomic species pangenome msp_1249)
Subsystem of Gut microbiome atlas model msp_1249, a genome-scale metabolic model of unclassified Prevotella (metagenomic species pangenome msp_1249). It holds 8 reactions.
The model file names no subsystems; reactions are grouped by the subsystem or pathway that their identifiers have in BiGG, VMH, KEGG or MetaCyc, so a group may be only a fragment of its pathway.

1. D-Glucitol:NAD+ 2-oxidoreductase (rxn00634), EC 1.1.1.14, 1.1.1.15
   NAD + Sorbitol <-> NADH + H+ + D-Fructose  (cytosol)

2. D-Mannose 6-phosphate 1,6-phosphomutase (rxn01329), EC 5.4.2.8
   D-mannose-6-phosphate <-> D-Mannose1-phosphate  (cytosol)

3. GTP:alpha-D-mannose-1-phosphate guanylyltransferase (rxn00641), EC 2.7.7.13
   GTP + D-Mannose1-phosphate <-> PPi + GDP-mannose  (cytosol)

4. GDPmannose 4,6-hydro-lyase (rxn00642), EC 4.2.1.47
   GDP-mannose -> H2O + GDP-4-dehydro-D-rhamnose  (cytosol)

5. GDP-L-fucose:NADP+ 4-oxidoreductase (3,5-epimerizing) (rxn03962), EC 1.1.1.271
   NADPH + H+ + GDP-4-dehydro-D-rhamnose -> NADP + GDP-L-fucose  (cytosol)

6. ATP:D-fructose-1-phosphate 6-phosphotransferase (rxn01492), EC 2.7.1.56
   ATP + D-fructose-1-phosphate -> ADP + D-fructose-1,6-bisphosphate  (cytosol)

7. D-Fructose 1-phosphate D-glyceraldehyde-3-phosphate-lyase (rxn01870), EC 4.1.2.13
   D-fructose-1-phosphate -> Glycerone-phosphate + D-Glyceraldehyde  (cytosol)

8. Protein-N(pai)-phosphohistidine:sugar N(pai)-phosphotransferase (rxn06224), EC 2.7.1.69
   H+ + D-Mannitol + Protein N-pros-phosphohistidine -> D-mannitol-1-phosphate + Protein histidine  (cytosol)